Pathway: Propanoate metabolism - Corynebacterium choanae
KEGG pathway ccho00640
Organism: Corynebacterium choanae (Prokaryotes > Bacteria > Actinomycetota > Corynebacterium)
Projected from a reference pathway through KEGG orthologs, so not all of it need apply to this organism.
Class: Metabolism > Carbohydrate metabolism

[Propanoyl-CoA metabolism, propanoyl-CoA => succinyl-CoA (module M00741, complete in this genome)]
(1) Propanoyl-CoA => (S)-Methylmalonyl-CoA. ATP + Propanoyl-CoA + HCO3- <=> ADP + Orthophosphate + (S)-Methylmalonyl-CoA (R01859, EC 6.4.1.3). Catalysed by acetyl-CoA/propionyl-CoA/long-chain acyl-CoA carboxylase, biotin carboxylase, biotin carboxyl carrier protein: accC (CCHOA_02305); propionyl-CoA/long-chain acyl-CoA carboxylase carboxyl transferase subunit: accD2 (CCHOA_02345), accD3 (CCHOA_02350); acyl-CoA carboxylase epsilon subunit: CCHOA_02340.
(2) (S)-Methylmalonyl-CoA <=> (R)-Methylmalonyl-CoA. (R)-Methylmalonyl-CoA <=> (S)-Methylmalonyl-CoA (R02765, EC 5.1.99.1). Catalysed by methylmalonyl-CoA/ethylmalonyl-CoA epimerase: CCHOA_04640.
(3) (R)-Methylmalonyl-CoA <=> Succinyl-CoA (R00833, EC 5.4.99.2). Catalysed by methylmalonyl-CoA mutase: mutB (CCHOA_05950), mutA (CCHOA_05955).

[Further reactions]
- (Z)-But-2-ene-1,2,3-tricarboxylate <=> (2S,3R)-3-Hydroxybutane-1,2,3-tricarboxylate. (2S,3R)-3-Hydroxybutane-1,2,3-tricarboxylate <=> (Z)-But-2-ene-1,2,3-tricarboxylate + H2O (R04425, EC 4.2.1.99). Catalysed by aconitate hydratase A / 2-methylisocitrate dehydratase: acn (CCHOA_06030).
- Propanoyl phosphate <=> Propanoyl-CoA. Propanoyl-CoA + Orthophosphate <=> Propanoyl phosphate + CoA (R00921, EC 2.3.1.8). Catalysed by phosphate acetyltransferase: pta (CCHOA_01230).
- 2-Oxobutanoate <=> Propanoyl-CoA. 2-Oxobutanoate + CoA <=> Propanoyl-CoA + Formate (R06987, EC 2.3.1.54). Catalysed by formate C-acetyltransferase: pflB2 (CCHOA_05620).
- Enzyme N6-(dihydrolipoyl)lysine => Enzyme N6-(lipoyl)lysine. Enzyme N6-(dihydrolipoyl)lysine + NAD+ <=> Enzyme N6-(lipoyl)lysine + NADH + H+ (R07618, EC 1.8.1.4). Catalysed by dihydrolipoyl dehydrogenase: lpd (CCHOA_10720).
- Propanoate <=> Propanoyl phosphate. ATP + Propanoate <=> ADP + Propanoyl phosphate (R01353, EC 2.7.2.1). Catalysed by acetate kinase: ackA (CCHOA_01235).
- Propenoyl-CoA => Propanoyl-CoA. Propanoyl-CoA + NADP+ <=> Propenoyl-CoA + NADPH + H+ (R00919, EC 1.3.1.-). Catalysed by acrylyl-CoA reductase (NADPH): acuI (CCHOA_03615).
- Acetyl-CoA => Malonyl-CoA. ATP + Acetyl-CoA + HCO3- <=> ADP + Orthophosphate + Malonyl-CoA (R00742, EC 6.4.1.2). Catalysed by acetyl-CoA/propionyl-CoA/long-chain acyl-CoA carboxylase, biotin carboxylase, biotin carboxyl carrier protein: accC.
- Malonyl-CoA <=> Acetyl-CoA. Malonyl-CoA + Pyruvate <=> Acetyl-CoA + Oxaloacetate (R00353, EC 2.1.3.1). Catalysed by methylmalonyl-CoA carboxyltransferase 5S subunit: CCHOA_02710; methylmalonyl-CoA carboxyltransferase 12S subunit: CCHOA_02715, CCHOA_02720; methylmalonyl-CoA carboxyltransferase 1.3S subunit: CCHOA_02725.
- (S)-Methylmalonyl-CoA <=> Propanoyl-CoA. (S)-Methylmalonyl-CoA + Pyruvate <=> Propanoyl-CoA + Oxaloacetate (R00930, EC 2.1.3.1). Catalysed by methylmalonyl-CoA carboxyltransferase 5S subunit: CCHOA_02710.
- 2-Hydroxybutanoic acid <=> 2-Oxobutanoate. 2-Hydroxybutanoic acid + NAD+ <=> 2-Oxobutanoate + NADH + H+ (R01000, EC 1.1.1.27). Catalysed by L-lactate dehydrogenase: ldhA (CCHOA_00445).

[Modules complete in this genome]
- Propanoyl-CoA metabolism, propanoyl-CoA => succinyl-CoA (M00741)
